Carotenoid biosynthesis - Quatrionicoccus australiensis
KEGG pathway qau00906
Organism: Quatrionicoccus australiensis (Prokaryotes > Bacteria > Betaproteobacteria > Quatrionicoccus)
Genes are placed on KEGG's reference pathway by orthology. The organism may not use every step.
Class: Metabolism > Metabolism of terpenoids and polyketides

Reactions:
* Geranylgeranyl diphosphate => Prephytoene diphosphate. 2 Geranylgeranyl diphosphate <=> Diphosphate + Prephytoene diphosphate (R02065, EC 2.5.1.32). Catalysed by 15-cis-phytoene synthase: hpnD (KI612_10920).
* Prephytoene diphosphate => 15-cis-Phytoene. Prephytoene diphosphate <=> Diphosphate + 15-cis-Phytoene (R04218, EC 2.5.1.32). Catalysed by 15-cis-phytoene synthase: hpnD.
* Prephytoene diphosphate => 15-cis-Phytoene. Prephytoene diphosphate <=> all-trans-Phytoene + Diphosphate (R07270, EC 2.5.1.32). Catalysed by 15-cis-phytoene synthase: hpnD.

Compounds on the reference map, across all species:
Geranylgeranyl diphosphate; trans,trans-Farnesyl diphosphate; beta-Carotene; Prephytoene diphosphate; Presqualene diphosphate; all-trans-Phytoene; all-trans-Phytofluene; 15-cis-Phytoene; all-trans-zeta-Carotene; all-trans-Neurosporene; Lycopene; alpha-Carotene; beta-Zeacarotene; gamma-Carotene; Abscisate; Zeaxanthin; Antheraxanthin; Astaxanthin; Canthaxanthin; Capsanthin; Capsorubin; delta-Carotene; Zeinoxanthin; beta-Cryptoxanthin; Echinenone; Lutein; Neoxanthin; Neurosporaxanthin; Torulene; Violaxanthin; Strigol; Phaseic acid; 9'-cis-Neoxanthin; 9-cis-Violaxanthin; Xanthoxin; Xanthoxic acid; Abscisic aldehyde; Abscisic alcohol; 8'-Hydroxyabscisate; 9,9'-dicis-zeta-Carotene; 7,9,7',9'-tetracis-Lycopene; 1'-Hydroxy-gamma-carotene; 1'-Hydroxytorulene; 1'-Hydroxy-gamma-carotene glucoside; 1'-Hydroxy-gamma-carotene glucoside ester; 3,4-Dehydrolycopene; 3,4-Dehydrorhodopin; Anhydrorhodovibrin; Rhodovibrin; Hydroxyspirilloxanthin; Spirilloxanthin; 2-Ketospirilloxanthin; 2,2'-Diketospirilloxanthin; 3,4-Dihydroanhydrorhodovibrin; 3',4'-Dihydrorhodovibrin; 3,4,3',4'-Tetrahydrospirilloxanthin; Chloroxanthin; 3,4-Dihydrospheroidene; Demethylspheroidene; Spheroidene; Hydroxyspheroidene; Spheroidenone; Hydroxyspheroidenone; Chlorobactene; Hydroxychlorobactene; Hydroxychlorobactene glucoside; Hydroxychlorobactene glucoside ester; (2'S)-Deoxymyxol 2'-(2,4-di-O-methyl-alpha-L-fucoside); (3R,2'S)-Myxol 2'-(2,4-di-O-methyl-alpha-L-fucoside); (2'S)-Deoxymyxol 2'-alpha-L-fucoside; (3R,2'S)-Myxol 2'-alpha-L-fucoside; (3S,2'S)-4-Ketomyxol 2'-alpha-L-fucoside; Isorenieratene; 3'-Hydroxyechinenone; 3-Hydroxyechinenone; Phoenicoxanthin; Adonixanthin; Zeaxanthin diglucoside; Abscisic acid glucose ester; Dihydrophaseic acid; alpha-Cryptoxanthin; Thermocryptoxanthin; Thermozeaxanthin; Thermobiszeaxanthin; 4,4'-Diapophytoene; 4,4'-Diaponeurosporene; 4,4'-Diaponeurosporenic acid; Glucosyl-4,4'-diaponeurosporenoate; Staphyloxanthin; Rhodopinal; Rhodopinal glucoside; (2S,2'S)-Oscillol; (2S,2'S)-Oscillol 2,2'-di(alpha-L-fucoside); epsilon-Carotene; R.g.-Keto I; R.g.-Keto III; Thiothece-474; Okenone; Caloxanthin; Nostoxanthin; 7,8-Dihydro-beta-carotene; beta-Isorenieratene; Astaxanthin diester; Strigolactone ABC-rings; 5-Deoxystrigol; 7,9,9'-tricis-Neurosporene; 9,15,9'-tricis-zeta-Carotene; 15,9'-dicis-Phytofluene; 1-Hydroxy-1,2-dihydrolycopene; 4,4'-Diapolycopene; 4,4'-Diapolycopenedial; 4,4'-Diaponeurosporen-4-al; 4'-Apo-beta,psi-caroten-4'-al; 9-cis-beta-Carotene; 9-cis-10'-Apo-beta-carotenal; Carlactone; 4,4'-Diapolycopene-4,4'-dioate; Dihydroisopentenyldehydrorhodopin; Isopentenyldehydrorhodopin; Dihydrobisanhydrobacterioruberin; 1'-Hydroxy-1',2'-dihydro-beta,psi-caroten-4'-one; Bisanhydrobacterioruberin; Monoanhydrobacterioruberin; Bacterioruberin; Sorgomol; (11R)-Carlactonoic acid; (11R)-Methyl carlactonoate; (11R)-Hydroxymethyl carlactonoate

Related pathways:
* Terpenoid backbone biosynthesis
